# Ift43
Organism: Mus musculus (translated from human by orthology)
Evidence: text mining, prediction, high-throughput screens or automatic expansion of pathway diagrams; not curated as such by hand
Identifier: Q9DA69
Protein name: Intraflagellar transport protein 43 homolog

Text-mined or predicted regulation:
Transcription factors without a cited paper, each regulates transcription of Ift43: Cebpa, Ctcf, E2f1, Ets1, Foxa1, Gata3, Hnf4a [PAZAR, DoRothEA confidence D]; Stat1, Tfap2c [HOCOMOCO, PAZAR, DoRothEA confidence C]